Pathway: Glycerolipid metabolism - Cryptococcus decagattii
KEGG pathway cdec00561
Organism: Cryptococcus decagattii (Eukaryotes > Fungi > Basidiomycetes > Tremellomycetes)
The steps and any description are KEGG's general ones. This genome's genes are matched to them by orthology.
Class: Metabolism > Lipid metabolism

## Acylglycerol degradation (module M00098, complete in this genome)
1. Triacylglycerol => 1,2-Diacyl-sn-glycerol. Triacylglycerol + H2O <=> 1,2-Diacyl-sn-glycerol + Fatty acid (R02250, EC 3.1.1.3). Catalysed by triacylglycerol lipase: IAS62_001406 (89988181), IAS62_004454 (89991226); lipase ATG15: IAS62_001436 (89988211).
2. 1,2-Diacyl-sn-glycerol => 1-Acylglycerol. 1,2-Diacyl-sn-glycerol + H2O <=> 1-Acylglycerol + Fatty acid (R02687, EC 3.1.1.3). Catalysed by triacylglycerol lipase: IAS62_001406, IAS62_004454; lipase ATG15: IAS62_001436.
3. 1-Acylglycerol => Glycerol. 1-Acylglycerol + H2O <=> Glycerol + Fatty acid (R01351, EC 3.1.1.23). Catalysed by acylglycerol lipase: IAS62_001788 (89988562), IAS62_003335 (89990108).

## Triacylglycerol biosynthesis (module M00089, partly present)
1. sn-Glycerol 3-phosphate => 1-Acyl-sn-glycerol 3-phosphate. sn-Glycerol 3-phosphate + Acyl-CoA <=> 1-Acyl-sn-glycerol 3-phosphate + CoA (R00851, EC 2.3.1.15). Catalysed by glycerol-3-phosphate O-acyltransferase / dihydroxyacetone phosphate acyltransferase: IAS62_001324 (89988099), IAS62_002586 (89989359).
2. 1-Acyl-sn-glycerol 3-phosphate => Phosphatidate. Phosphatidate + CoA <=> 1-Acyl-sn-glycerol 3-phosphate + Acyl-CoA (R02241, EC 2.3.1.51). Catalysed by lysophosphatidate acyltransferase: IAS62_006603 (89993371); lysophospholipid acyltransferase: IAS62_003370 (89990142).
3. Phosphatidate => 1,2-Diacyl-sn-glycerol. Phosphatidate + H2O <=> 1,2-Diacyl-sn-glycerol + Orthophosphate (R02239, EC 3.1.3.4). Catalysed by phosphatidate phosphatase LPIN: IAS62_005200 (89991970); diacylglycerol diphosphate phosphatase / phosphatidate phosphatase: IAS62_001642 (89988416), IAS62_005964 (89992733).
4. 1,2-Diacyl-sn-glycerol => Triacylglycerol. Reaction R02251. No gene is listed for this step.

## Further reactions
  Glycerol => sn-Glycerol 3-phosphate. ATP + Glycerol <=> ADP + sn-Glycerol 3-phosphate (R00847, EC 2.7.1.30). Catalysed by glycerol kinase: IAS62_000384 (89987160).
  1,2-Diacyl-sn-glycerol => Triacylglycerol. Phospholipid + 1,2-Diacyl-sn-glycerol <=> Lysophospholipid + Triacylglycerol (R05333, EC 2.3.1.158). Catalysed by phospholipid:diacylglycerol acyltransferase: IAS62_000619 (89987395).
  Glycerone => Glycerone phosphate. ATP + Glycerone <=> ADP + Glycerone phosphate (R01011, EC 2.7.1.29). Catalysed by triose/dihydroxyacetone kinase / FAD-AMP lyase (cyclizing): IAS62_001115 (89987890), IAS62_001600 (89988375).
  D-Glyceraldehyde <=> D-Glycerate. D-Glyceraldehyde + NAD+ + H2O <=> D-Glycerate + NADH + H+ (R01752, EC 1.2.1.3). Catalysed by aldehyde dehydrogenase (NAD+): IAS62_000463 (89987239), IAS62_000657 (89987433), IAS62_004114 (89990886), IAS62_006263 (89993031); aldehyde dehydrogenase family 7 member A1: IAS62_001698 (89988472).
  D-Glycerate => 3-Phospho-D-glycerate. ATP + D-Glycerate <=> ADP + 3-Phospho-D-glycerate (R01514, EC 2.7.1.31). Catalysed by D-glycerate 3-kinase: IAS62_006178 (89992947).
  Glycerol <=> Glycerone. Glycerol + NADP+ <=> Glycerone + NADPH + H+ (R01039, EC 1.1.1.156). Catalysed by glycerol 2-dehydrogenase (NADP+): IAS62_000278 (89987054), IAS62_004653 (89991425).
  Glycerol <=> D-Glyceraldehyde. Glycerol + NADP+ <=> D-Glyceraldehyde + NADPH + H+ (R01041, EC 1.1.1.2). Catalysed by alcohol dehydrogenase (NADP+): IAS62_001015 (89987790), IAS62_005020 (89991791).

## Modules complete in this genome
  Acylglycerol degradation (M00098)
